# Protein modification > phosphorylation > TKL protein kinase superfamily > LRR-VIII protein kinase families

Organism: Vanilla planifolia
Source: MapMan bin assignment (PLAZA 5.0)

Protein modification > phosphorylation > TKL protein kinase superfamily > LRR-VIII protein kinase families > protein kinase (LRR-VIII-1) (7):
HPP92_014355, HPP92_012568, HPP92_019032, HPP92_026672, HPP92_018075, HPP92_006683, HPP92_027376

Protein modification > phosphorylation > TKL protein kinase superfamily > LRR-VIII protein kinase families > protein kinase (LRR-VIII-2) (4):
HPP92_005931 HPP92_005934 HPP92_022978 HPP92_005932

Identifier: 18.4.1.8
Parent bin: Protein modification > phosphorylation > TKL protein kinase superfamily
Child terms with annotated genes: Protein modification > phosphorylation > TKL protein kinase superfamily > LRR-VIII protein kinase families > protein kinase (LRR-VIII-1) (7); Protein modification > phosphorylation > TKL protein kinase superfamily > LRR-VIII protein kinase families > protein kinase (LRR-VIII-2) (4)
